bsg
Organism: Xenopus tropicalis

Ligands in cell-cell communication lists:
nxnl1: listed by ConnectomeDB2025; inferred from the human pair; PMID 25957687
ppia: listed by ConnectomeDB2025; inferred from the human pair; PMID 22631225
s100p: listed by ConnectomeDB2025; inferred from the human pair; PMID 27388991